Protein homeostasis > protein quality control > ER Quality Control (ERQC) machinery > calnexin/calreticulin chaperone system
Selaginella moellendorffii, MapMan bin assignment (PLAZA 5.0)

Identifier: 19.1.1.1
Parent bin: Protein homeostasis > protein quality control > ER Quality Control (ERQC) machinery
Child terms with annotated genes: Protein homeostasis > protein quality control > ER Quality Control (ERQC) machinery > calnexin/calreticulin chaperone system > CNX-CRT cycle (2); Protein homeostasis > protein quality control > ER Quality Control (ERQC) machinery > calnexin/calreticulin chaperone system > UDP-glucose glycoprotein glucosyltransferase (UGGT) (1); Protein homeostasis > protein quality control > ER Quality Control (ERQC) machinery > calnexin/calreticulin chaperone system > alpha-1,2 mannosidase (MNS) (1); Protein homeostasis > protein quality control > ER Quality Control (ERQC) machinery > calnexin/calreticulin chaperone system > alpha-1,2 exomannosidase (MNL) (3)

Protein homeostasis > protein quality control > ER Quality Control (ERQC) machinery > calnexin/calreticulin chaperone system > CNX-CRT cycle (2):
SMO119G0377, SMO347G0563

Protein homeostasis > protein quality control > ER Quality Control (ERQC) machinery > calnexin/calreticulin chaperone system > UDP-glucose glycoprotein glucosyltransferase (UGGT) (1):
- SMO276G0030

Protein homeostasis > protein quality control > ER Quality Control (ERQC) machinery > calnexin/calreticulin chaperone system > alpha-1,2 mannosidase (MNS) (1):
SMO347G0612

Protein homeostasis > protein quality control > ER Quality Control (ERQC) machinery > calnexin/calreticulin chaperone system > alpha-1,2 exomannosidase (MNL) (3):
- SMO116G0477
- SMO145G0001
- SMO366G0001
